Glycogen biosynthesis in Galerina marginata CBS 339.88

Class: Glycan biosynthesis. Proteins placed by automatic annotation (unreviewed entries).

Member: glycogen(starch) synthase (EC 2.4.1.11). Genes: GALMADRAFT_148084 (A0A067S8C0)
  [(1->4)-alpha-D-glucosyl](n) + UDP-alpha-D-glucose = [(1->4)-alpha-D-glucosyl](n+1) + UDP + H(+) [RHEA:18549]
Other members. Genes: GALMADRAFT_55015 (A0A067TLG9)
